Organism: Eucalyptus grandis
Source: MapMan bin assignment (PLAZA 5.0)

Genes assigned to this bin (4):
- Eucgr.F03477
- LOC104420597 (uncharacterized LOC104420597)
- LOC104448222 (uncharacterized LOC104448222)
- LOC104450321 (hypothetical protein)

MapMan bin: Chromatin organisation > nucleosome remodeling > SWI/SNF chromatin remodeling complexes > BAF-type modules > component BRD
Identifier: 12.4.1.2.2
Parent bin: Chromatin organisation > nucleosome remodeling > SWI/SNF chromatin remodeling complexes > BAF-type modules
